Organism: Pistricoccus aurantiacus. Proteins placed by automatic annotation (unreviewed entries).

Member: glutathione gamma-glutamate hydrolase (EC 3.4.19.13); gamma-glutamyltransferase (EC 2.3.2.2). Genes: ggt (FGL86_15915, A0A5B8STF3)
  an S-substituted glutathione + H2O = an S-substituted L-cysteinylglycine + L-glutamate [RHEA:59468]
  glutathione + H2O = L-cysteinylglycine + L-glutamate [RHEA:28807]
  an N-terminal (5-L-glutamyl)-[peptide] + an alpha-amino acid = 5-L-glutamyl amino acid + an N-terminal L-alpha-aminoacyl-[peptide] [RHEA:23904]

Pathway: glutathione metabolism (sulfur metabolism) in Pistricoccus aurantiacus.
